# Ribosome - Candidatus Promineifilum breve
KEGG pathway pbf03010
Organism: Candidatus Promineifilum breve (Prokaryotes > Bacteria > Chloroflexota > Promineifilum)
Derived from the reference map by orthology, which does not show that the pathway is active here.
Class: Genetic Information Processing > Translation

Genes
* CFX0092_A0583: conserved protein of unknown function [K02945]
* rpsA (CFX0092_A0685): putative 30S ribosomal protein S1 [K02945]
* CFX0092_A3139: protein of unknown function [K02945]
* rpsB (CFX0092_A1137): 30S ribosomal protein S2 [K02967]
* rpsC (CFX0092_A3443): 30S ribosomal subunit protein S3 [K02982]
* rpsD (CFX0092_A3461): 30S ribosomal subunit protein S4 [K02986]
* rpsE (CFX0092_A3454): 30S ribosomal subunit protein S5 [K02988]
* rpsF (CFX0092_A0673): 30S ribosomal protein S6 [K02990]
* rpsG (CFX0092_A3433): 30S ribosomal subunit protein S7 [K02992]
* rpsH (CFX0092_A3451): 30S ribosomal subunit protein S8 [K02994]
* rpsI (CFX0092_A3466): 30S ribosomal subunit protein S9 [K02996]
* rpsJ (CFX0092_A3436): 30S ribosomal protein S10 [K02946]
* rpsK (CFX0092_A3460): 30S ribosomal subunit protein S11 [K02948]
* CFX0092_A3432: 30S ribosomal protein S12 (fragment) [K02950]
* rpsM (CFX0092_A3459): 30S ribosomal subunit protein S13 [K02952]
* rpsZ (CFX0092_A3450): 30S ribosomal protein S14 type Z [K02954]
* rpsO (CFX0092_A0160): 30S ribosomal subunit protein S15 [K02956]
* rpsP (CFX0092_A0359): 30S ribosomal protein S16 [K02959]
* rpsQ (CFX0092_A3446): 30S ribosomal subunit protein S17 [K02961]
* rpsR (CFX0092_A0671): 30S ribosomal subunit protein S18 [K02963]
* rpsS (CFX0092_A3441): 30S ribosomal subunit protein S19 [K02965]
* rpsT (CFX0092_A0330): 30S ribosomal protein S20 [K02968]
* CFX0092_A0410: conserved protein of unknown function [K02970]
* rplA (CFX0092_B0721): 50S ribosomal subunit protein L1 [K02863]
* rplB (CFX0092_A3440): 50S ribosomal subunit protein L2 [K02886]
* rplC (CFX0092_A3437): 50S ribosomal subunit protein L3 [K02906]
* rplD (CFX0092_A3438): 50S ribosomal protein L4 [K02926]
* rplE (CFX0092_A3449): 50S ribosomal subunit protein L5 [K02931]
* rplF (CFX0092_A3452): 50S ribosomal subunit protein L6 [K02933]
* rplL (CFX0092_B0723): 50S ribosomal subunit protein L7/L12 [K02935]
* rplI (CFX0092_A2846): 50S ribosomal protein L9 [K02939]
* rplJ (CFX0092_B0722): 50S ribosomal protein L10 [K02864]
* rplK (CFX0092_B0720): 50S ribosomal subunit protein L11 [K02867]
* rplM (CFX0092_A3465): 50S ribosomal subunit protein L13 [K02871]
* rplN (CFX0092_A3447): 50S ribosomal protein L14 [K02874]
* rplO (CFX0092_A3456): 50S ribosomal subunit protein L15 [K02876]
* rplP (CFX0092_A3444): 50S ribosomal subunit protein L16 [K02878]
* rplQ (CFX0092_A3463): 50S ribosomal subunit protein L17 [K02879]
* rplR (CFX0092_A3453): 50S ribosomal subunit protein L18 [K02881]
* rplS (CFX0092_A1182): 50S ribosomal protein L19 [K02884]
* rplT (CFX0092_A1820): 50S ribosomal subunit protein L20 [K02887]
* rplU (CFX0092_A3380): 50S ribosomal subunit protein L21 [K02888]
* rplV (CFX0092_A3442): 50S ribosomal subunit protein L22 [K02890]
* rplW (CFX0092_A3439): 50S ribosomal protein L23 [K02892]
* rplX (CFX0092_A3448): 50S ribosomal protein L24 [K02895]
* CFX0092_A0605: putative 50S ribosomal protein L25 [K02897]
* rpmA (CFX0092_A3381): 50S ribosomal subunit protein L27 [K02899]
* CFX0092_A3276: 50S ribosomal protein L28 (fragment) [K02902]
* CFX0092_A3445: 50S ribosomal subunit protein L29 (modular protein) [K02904]
* rpmD (CFX0092_A3455): 50S ribosomal protein L30 [K02907]
* rpmE (CFX0092_A3382): 50S ribosomal protein L31 [K02909]
* rpmF (CFX0092_A2532): 50S ribosomal protein L32 [K02911]
* rpmG (CFX0092_B0717): 50S ribosomal protein L33 1 [K02913]
* CFX0092_A3602: 50S ribosomal protein L34 (modular protein) [K02914]
* rpmI (CFX0092_A1821): 50S ribosomal protein L35 [K02916]
